Organism: Capsella grandiflora
Source: CgrandifloraCyc enzyme list, placed on PMN pathways by enzyme name (computationally predicted pathway/genome database)

Steps:
1. S-adenosyl-L-methionine + H+ => S-adenosyl 3-(methylsulfanyl)propylamine + CO2 (EC 4.1.1.50)
   enzyme: S-adenosylmethionine decarboxylase, encoded by Cagra.6845s0039, Cagra.1194s0057, Cagra.0263s0020
2. putrescine + S-adenosyl 3-(methylsulfanyl)propylamine => H+ + spermidine + S-methyl-5'-thioadenosine (EC 2.5.1.16)
   enzyme: spermidine synthase, encoded by Cagra.1777s0040, Cagra.0084s0059, Cagra.0605s0037, Cagra.5249s0003

Genes (7): Cagra.6845s0039, Cagra.1194s0057, Cagra.0263s0020, Cagra.1777s0040, Cagra.0084s0059, Cagra.0605s0037, Cagra.5249s0003

Pathway name: spermidine biosynthesis I

Identifier: BSUBPOLYAMSYN-PWY
Synonyms: arginine degradation to spermidine; spermidine biosynthesis
Pathway class: Spermidine Biosynthesis
Part of: L-methionine salvage cycle I (bacteria and plants); superpathway of polyamine biosynthesis II; superpathway of polyamine biosynthesis
Linked pathways: putrescine -> putrescine biosynthesis I -> putrescine biosynthesis III; S-adenosyl-L-methionine -> S-adenosyl-L-methionine biosynthesis
Evidence in the reference record: experimental

Summary (from the reference record of this pathway):
General Information: The polyamines (the most common of which are putrescine, spermidine and spermine) are a group of positively charged organic polycations that are involved in many biological processes, including binding to nucleic acids, stabilizing membranes, and stimulating several enzymes. In plants, polyamines have been involved in senescence and morphogenesis [PMID 11537482]. Their specific molecular functions in vivo are however not yet fully understood. putrescine and spermidine are found in all life forms, and spermine is found mostly in eukaryotes. spermidine is formed by the addition of a propylamine moiety to putrescine, catalyzed by an aminopropyltransferase termed spermidine synthase. The propylamine group is transferred from S-adenosyl 3-(methylthio)propylamine, which is produced by the action of the pyruvoyl-containing enzyme adenosylmethionine decarboxylase. The other product of the aminopropyltransferase reaction is S-methyl-5'-thioadenosine (MTA), which is recycled back to L-methionine.
